5-phospho-alpha-D-ribose 1-diphosphate biosynthesis in Aerophototrophica crusticola

Class: Metabolic intermediate biosynthesis. Proteins placed by automatic annotation (unreviewed entries).

Sub-pathway: 5-phospho-alpha-D-ribose 1-diphosphate from D-ribose 5-phosphate (route I)
Step 1 of 1: ribose-phosphate diphosphokinase (EC 2.7.6.1). Genes: prs (HHL28_10395, A0A858R8W3)
  D-ribose 5-phosphate + ATP = 5-phospho-alpha-D-ribose 1-diphosphate + AMP + H(+) [RHEA:15609]
